A KEGG organism pathway
Organism: Saccharothrix espanaensis (Prokaryotes > Bacteria > Actinomycetota > Saccharothrix)
Projected from a reference pathway through KEGG orthologs, so not all of it need apply to this organism.

Reactions:
  Chorismate <=> Isochorismate (R01717, EC 5.4.4.2). Catalysed by isochorismate synthase: BN6_27000; menaquinone-specific isochorismate synthase: BN6_80470.
  Isochorismate => (2S,3S)-2,3-Dihydro-2,3-dihydroxybenzoate. Isochorismate + H2O <=> (2S,3S)-2,3-Dihydro-2,3-dihydroxybenzoate + Pyruvate (R03037, EC 3.3.2.1). Catalysed by bifunctional isochorismate lyase / aryl carrier protein: BN6_27020.
  (2S,3S)-2,3-Dihydro-2,3-dihydroxybenzoate => 2,3-Dihydroxybenzoate. (2S,3S)-2,3-Dihydro-2,3-dihydroxybenzoate + NAD+ <=> 2,3-Dihydroxybenzoate + NADH + H+ (R01505, EC 1.3.1.28). Catalysed by 2,3-dihydro-2,3-dihydroxybenzoate dehydrogenase: entA (BN6_26990), BN6_62960.
  2,3-Dihydroxybenzoate => Enterochelin. 6 ATP + 3 2,3-Dihydroxybenzoate + 3 L-Serine <=> Enterochelin + 6 AMP + 6 Diphosphate (R07644, EC 6.3.2.14). Catalysed by bifunctional isochorismate lyase / aryl carrier protein: BN6_27020; 2,3-dihydroxybenzoate---[aryl-carrier protein] ligase: entE (BN6_27010).
  Isochorismate => Salicylate. Isochorismate <=> Salicylate + Pyruvate (R06602, EC 4.2.99.21). Catalysed by isochorismate pyruvate lyase: BN6_77600.

Compounds on the reference map, across all species:
Citrate; 2,3-Dihydroxybenzoate; 3,4-Dihydroxybenzoate; Chorismate; Spermidine; Salicylate; Isochorismate; 3-Dehydroshikimate; (2S,3S)-2,3-Dihydro-2,3-dihydroxybenzoate; Enterochelin; Vibriobactin; Pyochelin; Yersiniabactin; Mycobactin S; Corynebactin; Myxochelin A; Myxochelin B; 3,4-Dihydroxybenzoyl-[aryl-carrier protein]; (3,4-Dihydroxybenzoyl)adenylate; N-Citryl-spermidine; N1-(3,4-Dihydroxybenzoyl)-N8-citryl spermidine; N8,N'8-Citryl-bis(spermidine); N1-(3,4-Dihydroxybenzoyl)-N8,N'8-citryl-bis(spermidine); Petrobactin

The pathway described above: Biosynthesis of siderophore group nonribosomal peptides - Saccharothrix espanaensis
KEGG pathway sesp01053
Class: Metabolism > Metabolism of terpenoids and polyketides

Related pathways:
  Phenylalanine, tyrosine and tryptophan biosynthesis
